A KEGG organism pathway
Organism: Prosthecochloris aestuarii (Prokaryotes > Bacteria > Chlorobiota > Prosthecochloris)
Derived from the reference map by orthology, which does not show that the pathway is active here.

[Reactions]
  Succinate + Quinone => Fumarate + Hydroquinone. Quinone + Succinate <=> Hydroquinone + Fumarate (R02164, EC 1.3.5.1). Catalysed by succinate dehydrogenase flavoprotein subunit: Paes_0248, Paes_2255; succinate dehydrogenase iron-sulfur subunit: Paes_0249, Paes_0762; succinate dehydrogenase cytochrome b subunit: Paes_0250, Paes_2257; succinate dehydrogenase membrane anchor subunit: Paes_2256.
  Ubiquinone + NADH + H+ => Ubiquinol + NAD+. Ubiquinone + NADH + H+ + 4 H+ <=> Ubiquinol + NAD+ + 4 H+ (R11945, EC 7.1.1.2). Catalysed by NADH-quinone oxidoreductase subunit A: Paes_0842; NADH-quinone oxidoreductase subunit B: Paes_0843; NADH-quinone oxidoreductase subunit C: Paes_0844; NADH-quinone oxidoreductase subunit D: Paes_0845; NADH-quinone oxidoreductase subunit H: Paes_0846; NADH-quinone oxidoreductase subunit I: Paes_0847; NADH-quinone oxidoreductase subunit J: Paes_0848; NADH-quinone oxidoreductase subunit K: Paes_0849; NADH-quinone oxidoreductase subunit L: Paes_0850; NADH-quinone oxidoreductase subunit M: Paes_0851; NADH-quinone oxidoreductase subunit N: Paes_0852.

[Other genes on the map]
  Paes_0595: FAD-dependent pyridine nucleotide-disulphide oxidoreductase [K03885; EC 1.6.5.9]
  Paes_1663: cytochrome bd ubiquinol oxidase subunit I [K00425; EC 7.1.1.7]
  Paes_1664: cytochrome d ubiquinol oxidase, subunit II [K00426; EC 7.1.1.7]
  Paes_1123: cytochrome c class I [K08738]
  Paes_0262: ATP synthase F1, alpha subunit [K02111; EC 7.1.2.2, 7.2.2.1]
  Paes_0895: alternate F1F0 ATPase, F1 subunit alpha [K02111; EC 7.1.2.2, 7.2.2.1]
  Paes_0050: ATP synthase F1, beta subunit [K02112; EC 7.1.2.2, 7.2.2.1]
  Paes_0888: alternate F1F0 ATPase, F1 subunit beta [K02112; EC 7.1.2.2, 7.2.2.1]
  Paes_0263: ATP synthase F1, gamma subunit [K02115]
  Paes_0896: alternate F1F0 ATPase, F1 subunit gamma [K02115]
  Paes_2244: ATP synthase F1, delta subunit [K02113]
  Paes_0049: H+transporting two-sector ATPase delta/epsilon subunit [K02114]
  Paes_0889: alternate F1F0 ATPase, F1 subunit epsilon [K02114]
  Paes_0892: alternate F1F0 ATPase, F0 subunit A [K02108]
  Paes_2247: ATP synthase F0, A subunit [K02108]
  Paes_0894: alternate F1F0 ATPase, F0 subunit B [K02109]
  Paes_2245: ATP synthase F0, B subunit [K02109]
  Paes_0893: alternate F1F0 ATPase, F0 subunit C [K02110]
  Paes_2246: ATP synthase F0, C subunit [K02110]
  Paes_0903: Inorganic diphosphatase [K01507; EC 3.6.1.1]
  Paes_1041: Polyphosphate kinase [K00937; EC 2.7.4.1]

The pathway described above: Oxidative phosphorylation - Prosthecochloris aestuarii
KEGG pathway paa00190
Class: Metabolism > Energy metabolism

[Modules complete in this genome]
  Succinate dehydrogenase, prokaryotes (M00149)
  F-type ATPase, prokaryotes and chloroplasts (M00157)
